A KEGG organism pathway
Organism: Malania oleifera (Eukaryotes > Plants > Eudicots > Ximeniaceae)
The steps and any description are KEGG's general ones. This genome's genes are matched to them by orthology.

Reactions:
  L-Leucine <=> 4-Methyl-2-oxopentanoate. L-Leucine + 2-Oxoglutarate <=> 4-Methyl-2-oxopentanoate + L-Glutamate (R01090, EC 2.6.1.42). Catalysed by branched-chain amino acid aminotransferase: 131146290, 131161839.
  L-Valine <=> 3-Methyl-2-oxobutanoic acid. L-Valine + 2-Oxoglutarate <=> 3-Methyl-2-oxobutanoic acid + L-Glutamate (R01214, EC 2.6.1.42). Catalysed by branched-chain amino acid aminotransferase: 131146290, 131161839.
  L-Isoleucine <=> (S)-3-Methyl-2-oxopentanoic acid. L-Isoleucine + 2-Oxoglutarate <=> (S)-3-Methyl-2-oxopentanoic acid + L-Glutamate (R02199, EC 2.6.1.42). Catalysed by branched-chain amino acid aminotransferase: 131146290, 131161839.
  Indolylmethylthiohydroximate => Indolylmethyl-desulfoglucosinolate. Indolylmethylthiohydroximate + UDP-glucose <=> Indolylmethyl-desulfoglucosinolate + UDP (R08164, EC 2.4.1.195). Catalysed by N-hydroxythioamide S-beta-glucosyltransferase: 131144225, 131145589.
  2-(2'-Methylthio)ethylmalic acid <=> 3-(2'-Methylthio)ethylmalic acid (R08620, EC 4.2.1.170). Catalysed by 3-isopropylmalate/(R)-2-methylmalate dehydratase large subunit: 131150703.
  2-Oxo-5-methylthiopentanoic acid <=> Homomethionine. 2-Oxo-5-methylthiopentanoic acid + L-Amino acid <=> Homomethionine + 2-Oxo acid (R08622, EC 2.6.1.-). Catalysed by branched-chain amino acid aminotransferase: 131146290, 131161839.
  4-Methylthiobutylthiohydroximate => 3-Methylthiopropyl-desulfoglucosinolate. 4-Methylthiobutylthiohydroximate + UDP-glucose <=> 3-Methylthiopropyl-desulfoglucosinolate + UDP (R08668, EC 2.4.1.195). Catalysed by N-hydroxythioamide S-beta-glucosyltransferase: 131144225, 131145589.
  2-(3'-Methylthio)propylmalic acid <=> 3-(3'-Methylthio)propylmalic acid (R08624, EC 4.2.1.170). Catalysed by 3-isopropylmalate/(R)-2-methylmalate dehydratase large subunit: 131150703.
  2-Oxo-6-methylthiohexanoic acid <=> Dihomomethionine. 2-Oxo-6-methylthiohexanoic acid + L-Amino acid <=> Dihomomethionine + 2-Oxo acid (R08626, EC 2.6.1.-). Catalysed by branched-chain amino acid aminotransferase: 131146290, 131161839.
  2-(4'-Methylthio)butylmalic acid <=> 3-(4'-Methylthio)butylmalic acid (R08628, EC 4.2.1.170). Catalysed by 3-isopropylmalate/(R)-2-methylmalate dehydratase large subunit: 131150703.
  2-(5'-Methylthio)pentylmalic acid <=> 3-(5'-Methylthio)pentylmalic acid (R08634, EC 4.2.1.170). Catalysed by 3-isopropylmalate/(R)-2-methylmalate dehydratase large subunit: 131150703.
  2-(6'-Methylthio)hexylmalic acid <=> 3-(6'-Methylthio)hexylmalic acid (R08641, EC 4.2.1.170). Catalysed by 3-isopropylmalate/(R)-2-methylmalate dehydratase large subunit: 131150703.
  2-(7'-Methylthio)heptylmalic acid <=> 3-(7'-Methylthio)heptylmalic acid (R08645, EC 4.2.1.170). Catalysed by 3-isopropylmalate/(R)-2-methylmalate dehydratase large subunit: 131150703.
  Phenylacetothiohydroximate => Benzyl-desulfoglucosinolate. UDP-glucose + Phenylacetothiohydroximate <=> UDP + Desulfoglucotropeolin (R03213, EC 2.4.1.195). Catalysed by N-hydroxythioamide S-beta-glucosyltransferase: 131144225, 131145589.
  L-Tyrosine => (E)-4-Hydroxyphenylacetaldoxime. L-Tyrosine + 2 Oxygen + 2 [Reduced NADPH---hemoprotein reductase] <=> (E)-4-Hydroxyphenylacetaldehyde oxime + 2 [Oxidized NADPH---hemoprotein reductase] + 3 H2O + CO2 (R10671, EC 1.14.14.36). Catalysed by tyrosine N-monooxygenase: 131159634, 131159913, 131160740, 131160782, 131160786.

This pathway is Glucosinolate biosynthesis - Malania oleifera.
KEGG pathway mof00966
Class: Metabolism > Biosynthesis of other secondary metabolites
